# Teichoic acid biosynthesis - Bordetella genomosp. 8
KEGG pathway bgv00552
Organism: Bordetella genomosp. 8 (Prokaryotes > Bacteria > Betaproteobacteria > Bordetella)
Genes are placed on KEGG's reference pathway by orthology. The organism may not use every step.
Class: Metabolism > Glycan biosynthesis and metabolism

Reactions:
di-trans,poly-cis-Undecaprenyl diphosphate => di-trans,poly-cis-Undecaprenyl phosphate. di-trans,poly-cis-Undecaprenyl diphosphate + H2O <=> di-trans,poly-cis-Undecaprenyl phosphate + Orthophosphate (R05627, EC 3.6.1.27). Catalysed by undecaprenyl-diphosphatase: CAL12_07590.
